sucrose biosynthesis I (from photosynthesis)

Organism: Zea mays B97
Source: MaizeGDB_E2P2_B97 E2P2 pathway table (computationally predicted pathway/genome database)

Reactions in order:
1. 3-phospho-D-glycerate + ATP <=> 3-phospho-D-glyceroyl phosphate + ADP (EC 2.7.2.3; PHOSGLYPHOS-RXN)
   enzyme: phosphoglycerate kinase, encoded by Zm00018ab049700, Zm00018ab155460, Zm00018ab242160, Zm00018ab305520, Zm00018ab370140
2. H+ + 3-phospho-D-glyceroyl phosphate + NADH <=> D-glyceraldehyde 3-phosphate + phosphate + NAD+ (EC 1.2.1.12; GAPOXNPHOSPHN-RXN)
   enzyme: glyceraldehyde-3-phosphate dehydrogenase (phosphorylating), encoded by Zm00018ab016610, Zm00018ab083020, Zm00018ab113160, Zm00018ab132630, Zm00018ab179460, Zm00018ab190960, Zm00018ab215330, Zm00018ab242320, Zm00018ab256330, Zm00018ab273050, Zm00018ab445100, Zm00018ab445170, Zm00018ab445210
3. glycerone phosphate + D-glyceraldehyde 3-phosphate <=> β-D-fructofuranose 1,6-bisphosphate (EC 4.1.2.13; F16ALDOLASE-RXN)
   enzyme: fructose-bisphosphate aldolase, encoded by Zm00018ab130180, Zm00018ab148760, Zm00018ab152650, Zm00018ab196200, Zm00018ab208620, Zm00018ab294360, Zm00018ab350730, Zm00018ab382850, Zm00018ab404650, Zm00018ab427370, Zm00018ab437470
4. β-D-fructofuranose 1,6-bisphosphate + H2O => β-D-fructofuranose 6-phosphate + phosphate (EC 3.1.3.11; F16BDEPHOS-RXN; location: periplasm (sensu Gram-negative Bacteria), cytosol)
   enzyme: fructose-bisphosphatase, encoded by Zm00018ab012360, Zm00018ab151340, Zm00018ab288930, Zm00018ab365830, Zm00018ab377340, Zm00018ab407880
5. β-D-fructofuranose 6-phosphate <=> α-D-glucose 6-phosphate (EC 5.3.1.9; PGLUCISOM-RXN)
   enzyme: glucose-6-phosphate isomerase, encoded by Zm00018ab061640, Zm00018ab103510, Zm00018ab330810
[UDP-α-D-glucose biosynthesis I]
6. D-glucopyranose 6-phosphate <=> α-D-glucopyranose 1-phosphate (EC 5.4.2.2; PHOSPHOGLUCMUT-RXN)
   enzyme: phosphoglucomutase (alpha-D-glucose-1,6-bisphosphate-dependent), encoded by Zm00018ab057230, Zm00018ab125760, Zm00018ab165060, Zm00018ab224810, Zm00018ab320630, Zm00018ab323560, Zm00018ab383890
7. α-D-glucopyranose 1-phosphate + UTP + H+ <=> UDP-α-D-glucose + diphosphate (EC 2.7.7.64, 2.7.7.9; GLUC1PURIDYLTRANS-RXN)
   enzyme: UTP-monosaccharide-1-phosphate uridylyltransferase, encoded by Zm00018ab236060, Zm00018ab241160, Zm00018ab286170
8. UDP-α-D-glucose + β-D-fructofuranose 6-phosphate => sucrose 6F-phosphate + UDP + H+ (EC 2.4.1.14; SUCROSE-PHOSPHATE-SYNTHASE-RXN)
   enzyme: sucrose-phosphate synthase, encoded by Zm00018ab147970, Zm00018ab173620, Zm00018ab183630, Zm00018ab189220, Zm00018ab243840, Zm00018ab288610, Zm00018ab382290, Zm00018ab404960
   follows step 4
9. sucrose 6F-phosphate + H2O => sucrose + phosphate (EC 3.1.3.24; SUCROSE-PHOSPHATASE-RXN)
   enzyme: sucrose-phosphate phosphatase, encoded by Zm00018ab368830, Zm00018ab438560, Zm00018ab459950

Genes (59): Zm00018ab049700, Zm00018ab155460, Zm00018ab242160, Zm00018ab305520, Zm00018ab370140, Zm00018ab016610, Zm00018ab083020, Zm00018ab113160, Zm00018ab132630, Zm00018ab179460, Zm00018ab190960, Zm00018ab215330, Zm00018ab242320, Zm00018ab256330, Zm00018ab273050, Zm00018ab445100, Zm00018ab445170, Zm00018ab445210, Zm00018ab130180, Zm00018ab148760, Zm00018ab152650, Zm00018ab196200, Zm00018ab208620, Zm00018ab294360, Zm00018ab350730, Zm00018ab382850, Zm00018ab404650, Zm00018ab427370, Zm00018ab437470, Zm00018ab012360, Zm00018ab151340, Zm00018ab288930, Zm00018ab365830, Zm00018ab377340, Zm00018ab407880, Zm00018ab061640, Zm00018ab103510, Zm00018ab330810, Zm00018ab057230, Zm00018ab125760, Zm00018ab165060, Zm00018ab224810, Zm00018ab320630, Zm00018ab323560, Zm00018ab383890, Zm00018ab236060, Zm00018ab241160, Zm00018ab286170, Zm00018ab147970, Zm00018ab173620, Zm00018ab183630, Zm00018ab189220, Zm00018ab243840, Zm00018ab288610, Zm00018ab382290, Zm00018ab404960, Zm00018ab368830, Zm00018ab438560, Zm00018ab459950

Identifier: SUCSYN-PWY
Synonyms: sucrose biosynthesis I (from Calvin cycle intermediates); sucrose biosynthesis I
Pathway class: Sucrose Biosynthesis
Sub-pathways: UDP-α-D-glucose biosynthesis I
Linked pathways: glycerone phosphate -> Calvin-Benson-Bassham cycle; 3-phospho-D-glycerate -> Calvin-Benson-Bassham cycle
Expected taxonomic range: Cyanobacteriota; Viridiplantae
Evidence in the reference record: experimental
References: PMID 21253566, 15012202

Summary (from the reference record of this pathway):
Triose phosphate, the product of photosynthetic carbon fixation, is transported from the chloroplast into the cytoplasm. In the cytoplasm, it is transformed to hexose phosphate by enzymes of the gluconeogenesis pathway. These hexoses are used in sucrose biosynthesis in the cytoplasm. Sucrose is thus the principal product of carbon fixation during photosynthesis. It is the form in which most fixed organic carbon is translocated from photosynthetic tissue to non-photosynthetic organs. Sucrose provides substrates for storage glycosides such as starch and fructans. Storage glycosides including sucrose are mobilized and utilized during seed germination and plant growth. The last step of sucrose biosynthesis involves the enzymatic reaction of either sucrose-6-phosphate phosphorylase, or sucrose synthase. The latter one was speculated not to be the case in vivo. Under most physiological conditions, sucrose synthase is usually assigned a role in sucrose cleavage rather than its synthesis.
